A KEGG organism pathway
Organism: Herpailurus yagouaroundi (jaguarundi) (Eukaryotes > Animals > Mammals > Carnivora)
Genes are placed on KEGG's reference pathway by orthology. The organism may not use every step.

## Interactions and regulation (reference wiring, genes placed by orthology)
TGFA activates EGFR.
EGFR activates SHC1 group (SHC1, SHC2, SHC3, SHC4) and PIK3CD group (PIK3CD, PIK3CB, PIK3CA, PIK3R2, PIK3R1, PIK3R3).
EGFR indirectly activates PLCG1/PLCG2.
SHC1 group activates GRB2.
GRB2 activates SOS2/SOS1.
SOS2/SOS1 activates HRAS/KRAS/NRAS.
HRAS/KRAS/NRAS activates ARAF/BRAF/RAF1.
ARAF/BRAF/RAF1 activates MAP2K1/MAP2K2 by phosphorylation.
MAP2K1/MAP2K2 activates MAPK3/MAPK1 by phosphorylation.
PLCG1/PLCG2 activates D-myo-Inositol 1,4,5-trisphosphate and Diacylglycerol.
Diacylglycerol activates PRKCA/PRKCB/PRKCG.
PRKCA/PRKCB/PRKCG activates ELK1.
PIK3CD group activates Phosphatidylinositol-3,4,5-trisphosphate.
Phosphatidylinositol-3,4,5-trisphosphate activates AKT2/AKT3/AKT1.
AKT2/AKT3/AKT1 indirectly activates MTOR.
AKT2/AKT3/AKT1 inhibits BAD.
BAD inhibits BCL2L1.
MTOR activates RPS6KB2/RPS6KB1.
Calcium cation activates PRKCA/PRKCB/PRKCG.
RB1 has lost its interaction with E2F1/E2F2/E2F3.
IGF2 activates IGF1R.
IGF1R activates SHC1 group and PIK3CD group.
TERT activates DNA.
PTEN has lost its interaction with Phosphatidylinositol-3,4,5-trisphosphate.
TP53 has lost its interaction with CDKN1A, GADD45G/GADD45B/GADD45A, BAX, BAK1, DDB2 and POLK.
121034522 [CDKN2A] has lost its interaction with the complex of CDK4/CDK6 + CCND1.
The complex of CDK4/CDK6 + CCND1 phosphorylates RB1.
RB1 dissociates from E2F1/E2F2/E2F3.
TGFB1/TGFB2/TGFB3 activates the complex of TGFBR1 + TGFBR2.
The complex of TGFBR1 + TGFBR2 has lost its interaction with SMAD2/SMAD3.
SMAD2/SMAD3 binds SMAD4.
WNT1 group (WNT1, WNT2B, WNT2, WNT3A, WNT3, WNT4, WNT5A, WNT5B, WNT6, WNT7B, WNT7A, WNT8A, WNT8B, WNT9A, WNT9B, WNT10A, WNT10B, WNT11, WNT16) activates the complex of LRP5/LRP6 + FZD1 group (FZD1, FZD7, FZD2, FZD3, FZD4, FZD8, FZD5, FZD6, FZD9, FZD10).
FZD1 group activates DVL2/DVL1/DVL3.
DVL2/DVL1/DVL3 binds FRAT1/FRAT2.
DVL2/DVL1/DVL3 inhibits GSK3B.
Superoxide inhibits KEAP1.
KEAP1 inhibits NFE2L2.
Acrolein inhibits KEAP1.
Hydroperoxyl radical inhibits KEAP1.
4-Hydroxynonenal inhibits KEAP1.
The complex of AXIN1/AXIN2 + APC/APC2 + GSK3B inhibits the complex of CSNK1A1 + CTNNB1 by phosphorylation.
Hydrogen peroxide inhibits KEAP1.
Nitric oxide inhibits KEAP1.
CTNNB1 activates TCF7 group (TCF7, TCF7L1, TCF7L2, LEF1).
TCF7 group induces expression of MYC and CCND1.
Hydroxyl radical inhibits KEAP1.
NFE2L2 induces expression of HMOX1, NQO1, GSTT2B group (GSTT2B, GSTM4, MGST3, GSTM3, MGST2, GSTA4, GSTO1, GSTO2, MGST1, GSTP1, 121010163 [GST], 121010164 [GST], 121010165 [GST], 121029583 [GST], 121029586 [GST], 121029587 [GST], 121023699 [GSTP]) and TXNRD3/TXNRD2/TXNRD1.
HGF activates MET.
MET activates GRB2 and GAB1.
GAB1 activates PIK3CD group.
AKT2/AKT3/AKT1 inhibits BAD by phosphorylation.
The complex of ARID1B/ARID1A + ACTB/ACTG1 + PHF10/DPF1/DPF3 + ACTL6A/ACTL6B + SMARCD2/SMARCD3/SMARCD1 + SMARCE1/121039645 [SMARCE1] binds the complex of SMARCB1 + SMARCC1/SMARCC2 + SMARCA2/SMARCA4.
The complex of SMARCB1 + SMARCC1/SMARCC2 + SMARCA2/SMARCA4 binds the complex of ARID2 + PBRM1 + SMARCE1/121039645 [SMARCE1] + BRD7 + ACTB/ACTG1 + ACTL6A/ACTL6B + SMARCD2/SMARCD3/SMARCD1 + PHF10/DPF1/DPF3.

## Genes
NQO1 (121009727): NAD(P)H dehydrogenase [quinone] 1 isoform X1 [K00355; EC 1.6.5.2]
PLCG2 (121009974): 1-phosphatidylinositol 4,5-bisphosphate phosphodiesterase gamma-2 [K05859; EC 3.1.4.11]
BRD7 (121010047): bromodomain-containing protein 7 [K11723]
GSTT2B (121010113): LOW QUALITY PROTEIN: glutathione S-transferase theta-2B [K00799; EC 2.5.1.18]
121010163: glutathione S-transferase theta-3-like isoform X1 [K00799; EC 2.5.1.18]
121010164: glutathione S-transferase theta-4-like [K00799; EC 2.5.1.18]
121010165: glutathione S-transferase theta-1 isoform X1 [K00799; EC 2.5.1.18]
TCF7 (121010702): LOW QUALITY PROTEIN: transcription factor 7 [K02620]
WNT8A (121010888): protein Wnt-8a [K00714]
PIK3R2 (121011002): phosphatidylinositol 3-kinase regulatory subunit beta [K02649]
SMARCC1 (121011286): SWI/SNF complex subunit SMARCC1 [K11649]
AKT2 (121011444): RAC-beta serine/threonine-protein kinase isoform X1 [K04456; EC 2.7.11.1]
DPF1 (121011518): zinc finger protein neuro-d4 isoform X1 [K22198]
APC (121011897): adenomatous polyposis coli protein isoform X1 [K02085]
E2F1 (121012039): transcription factor E2F1 [K17454]
PLCG1 (121012188): 1-phosphatidylinositol 4,5-bisphosphate phosphodiesterase gamma-1 isoform X1 [K01116; EC 3.1.4.11]
BCL2L1 (121012341): bcl-2-like protein 1 [K04570]
RB1 (121012950): retinoblastoma-associated protein isoform X1 [K06618]
PHF10 (121013170): PHD finger protein 10 isoform X1 [K22197]
ARID1B (121013262): AT-rich interactive domain-containing protein 1B isoform X1 [K11653]
SMARCA2 (121013545): probable global transcription activator SNF2L2 [K11647; EC 5.6.2.-]
SHC3 (121013551): SHC-transforming protein 3 [K17448]
GADD45G (121013741): growth arrest and DNA damage-inducible protein GADD45 gamma [K04402]
KEAP1 (121013978): kelch-like ECH-associated protein 1 [K10456]
SMARCA4 (121013987): transcription activator BRG1 isoform X1 [K11647; EC 5.6.2.-]
POLK (121014378): DNA polymerase kappa isoform X1 [K03511; EC 2.7.7.7]
FZD8 (121014548): frizzled-8 [K02375]
PIK3R1 (121014969): phosphatidylinositol 3-kinase regulatory subunit alpha isoform X1 [K02649]
AKT3 (121015111): RAC-gamma serine/threonine-protein kinase isoform X1 [K04456; EC 2.7.11.1]
SMARCD2 (121015261): SWI/SNF-related matrix-associated actin-dependent regulator of chromatin subfamily D member 2 [K11650]
PRKCA (121015308): protein kinase C alpha type isoform X1 [K02677; EC 2.7.11.13]
AXIN2 (121015318): axin-2 [K04385]
SHC1 (121015654): SHC-transforming protein 1 isoform X1 [K06279]
TP53 (121015982): cellular tumor antigen p53 [K04451]
DVL2 (121016029): LOW QUALITY PROTEIN: segment polarity protein dishevelled homolog DVL-2 [K02353]
PTEN (121016570): phosphatidylinositol 3,4,5-trisphosphate 3-phosphatase and dual-specificity protein phosphatase PTEN isoform X1 [K01110; EC 3.1.3.16, 3.1.3.48, 3.1.3.67]
WNT9A (121016685): protein Wnt-9a isoform X1 [K01064]
WNT3A (121016686): protein Wnt-3a [K00312]
WNT5A (121016831): protein Wnt-5a isoform X1 [K00444]
PBRM1 (121016859): protein polybromo-1 isoform X1 [K11757]
EGFR (121017018): epidermal growth factor receptor [K04361; EC 2.7.10.1]
ACTB (121017536): actin, cytoplasmic 1 [K05692]
ACTL6B (121017637): actin-like protein 6B [K11652]
FZD9 (121017718): frizzled-9 [K02842]
GRB2 (121017912): growth factor receptor-bound protein 2 [K04364]
GSTM4 (121017928): glutathione S-transferase Mu 4 [K00799; EC 2.5.1.18]
ACTG1 (121018052): actin, cytoplasmic 2 [K05692]
TGFB1 (121018482): transforming growth factor beta-1 proprotein isoform X1 [K13375]
BAX (121018751): apoptosis regulator BAX isoform X1 [K02159]
PRKCG (121018827): protein kinase C gamma type isoform X1 [K19663; EC 2.7.11.13]
DVL1 (121019071): segment polarity protein dishevelled homolog DVL-1 isoform X1 [K02353]
TCF7L1 (121019121): transcription factor 7-like 1 [K04490]
TGFA (121019131): protransforming growth factor alpha [K08774]
PRKCB (121019369): protein kinase C beta type isoform X1 [K19662; EC 2.7.11.13]
AXIN1 (121019790): axin-1 isoform X1 [K02157]
WNT3 (121020143): proto-oncogene Wnt-3 isoform X1 [K00312]
WNT9B (121020160): protein Wnt-9b [K01064]
E2F3 (121020536): transcription factor E2F3 [K06620]
PIK3CD (121020585): phosphatidylinositol 4,5-bisphosphate 3-kinase catalytic subunit delta isoform isoform X1 [K00922; EC 2.7.1.153]
TGFB2 (121020862): transforming growth factor beta-2 proprotein isoform X1 [K13376]
MGST3 (121020936): microsomal glutathione S-transferase 3 [K00799; EC 2.5.1.18]
MTOR (121021042): serine/threonine-protein kinase mTOR isoform X1 [K07203; EC 2.7.11.1]
APC2 (121021383): adenomatous polyposis coli protein 2 [K02085]
GADD45B (121021432): growth arrest and DNA damage-inducible protein GADD45 beta [K04402]
MAP2K2 (121021465): dual specificity mitogen-activated protein kinase kinase 2 isoform X1 [K04369; EC 2.7.12.2]
SHC2 (121021890): SHC-transforming protein 2 [K17447]
WNT5B (121022123): protein Wnt-5b [K00444]
MAPK3 (121022226): mitogen-activated protein kinase 3 [K04371; EC 2.7.11.24]
TXNRD3 (121022256): thioredoxin reductase 3 [K22182; EC 1.8.1.9]
HRAS (121022826): GTPase HRas isoform X1 [K02833]
WNT4 (121022836): protein Wnt-4 [K00408]
SMARCD3 (121022961): SWI/SNF-related matrix-associated actin-dependent regulator of chromatin subfamily D member 3 isoform X1 [K11650]
MAPK1 (121023018): mitogen-activated protein kinase 1 [K04371; EC 2.7.11.24]
E2F2 (121023030): transcription factor E2F2 [K09389]
SMARCB1 (121023038): SWI/SNF-related matrix-associated actin-dependent regulator of chromatin subfamily B member 1 isoform X1 [K11648]
TXNRD2 (121023288): thioredoxin reductase 2, mitochondrial isoform X1 [K22182; EC 1.8.1.9]
RPS6KB2 (121023683): ribosomal protein S6 kinase beta-2 isoform X1 [K04688; EC 2.7.11.1]
121023699: glutathione S-transferase P [K23790; EC 2.5.1.18]
GSTP1 (121023737): glutathione S-transferase P [K23790; EC 2.5.1.18]
LRP5 (121023741): low-density lipoprotein receptor-related protein 5 [K03068]
ARID1A (121023839): AT-rich interactive domain-containing protein 1A isoform X1 [K11653]
CCND1 (121023852): G1/S-specific cyclin-D1 isoform X1 [K04503]
BAD (121023947): bcl2-associated agonist of cell death [K02158]
IGF2 (121023964): insulin-like growth factor II isoform X1 [K13769]
FZD10 (121024259): frizzled-10 [K02842]
FZD3 (121024748): frizzled-3 isoform X1 [K02329]
ARAF (121026094): serine/threonine-protein kinase A-Raf [K08845; EC 2.7.11.1]
ELK1 (121026171): ETS domain-containing protein Elk-1 [K04375]
PIK3R3 (121027050): phosphatidylinositol 3-kinase regulatory subunit gamma [K02649]
GADD45A (121027286): growth arrest and DNA damage-inducible protein GADD45 alpha [K04402]
GSTM3 (121027638): glutathione S-transferase Mu 3 [K00799; EC 2.5.1.18]
WNT2B (121027695): protein Wnt-2b [K00182]
NRAS (121027738): GTPase NRas [K07828]
FZD1 (121027988): frizzled-1 [K02432]
BRAF (121028241): serine/threonine-protein kinase B-raf isoform X1 [K04365; EC 2.7.11.1]
WNT16 (121028423): protein Wnt-16 [K01558]
WNT2 (121028442): protein Wnt-2 [K00182]
MET (121028446): hepatocyte growth factor receptor isoform X1 [K05099; EC 2.7.10.1]
CDK6 (121028738): cyclin-dependent kinase 6 [K02091; EC 2.7.11.22]
HGF (121028796): hepatocyte growth factor isoform X1 [K05460]
GAB1 (121029177): GRB2-associated-binding protein 1 isoform X1 [K09593]
BAK1 (121029294): bcl-2 homologous antagonist/killer [K14021]
CDKN1A (121029363): cyclin-dependent kinase inhibitor 1 [K06625]
MGST2 (121029481): microsomal glutathione S-transferase 2 [K00799; EC 2.5.1.18]
121029583: glutathione S-transferase A2 [K00799; EC 2.5.1.18]
GSTA4 (121029585): glutathione S-transferase A4 [K00799; EC 2.5.1.18]
121029586: glutathione S-transferase A2-like isoform X1 [K00799; EC 2.5.1.18]
121029587: glutathione S-transferase A4-like [K00799; EC 2.5.1.18]
NFE2L2 (121030749): nuclear factor erythroid 2-related factor 2 isoform X1 [K05638]
FZD7 (121030921): frizzled-7 isoform X1 [K02432]
FZD5 (121030981): frizzled-5 [K02375]
WNT10A (121031082): protein Wnt-10a [K01357]
WNT6 (121031083): protein Wnt-6 [K00445]
LEF1 (121031433): lymphoid enhancer-binding factor 1 isoform X1 [K04492]
SOS2 (121031737): son of sevenless homolog 2 isoform X1 [K03099]
DPF3 (121032005): zinc finger protein DPF3 isoform X1 [K22198]
TGFB3 (121032078): transforming growth factor beta-3 proprotein isoform X1 [K13377]
AKT1 (121032358): RAC-alpha serine/threonine-protein kinase isoform X1 [K04456; EC 2.7.11.1]
SMAD4 (121032920): mothers against decapentaplegic homolog 4 isoform X1 [K04501]
SMAD2 (121032957): mothers against decapentaplegic homolog 2 isoform X1 [K04500]
CTNNB1 (121033506): catenin beta-1 isoform X1 [K02105]
TGFBR2 (121033562): TGF-beta receptor type-2 isoform X1 [K04388; EC 2.7.11.30]
PIK3CB (121033733): phosphatidylinositol 4,5-bisphosphate 3-kinase catalytic subunit beta isoform [K00922; EC 2.7.1.153]
PIK3CA (121034018): phosphatidylinositol 4,5-bisphosphate 3-kinase catalytic subunit alpha isoform [K00922; EC 2.7.1.153]
ACTL6A (121034024): actin-like protein 6A isoform X1 [K11340]
DVL3 (121034071): segment polarity protein dishevelled homolog DVL-3 isoform X1 [K02353]
121034522: cyclin-dependent kinase inhibitor 2A [K06621]
TGFBR1 (121034732): TGF-beta receptor type-1 isoform X1 [K04674; EC 2.7.11.30]
GSK3B (121036286): glycogen synthase kinase-3 beta isoform X1 [K03083; EC 2.7.11.26]
GSTO1 (121037198): glutathione S-transferase omega-1 isoform X1 [K00799; EC 2.5.1.18]
GSTO2 (121037199): glutathione S-transferase omega-2 isoform X1 [K00799; EC 2.5.1.18]
TCF7L2 (121037238): transcription factor 7-like 2 isoform X1 [K04491]
FRAT1 (121037465): proto-oncogene FRAT1 [K03069]
FRAT2 (121037466): GSK-3-binding protein FRAT2 [K03096]
WNT8B (121037468): protein Wnt-8b [K00714]
SMARCD1 (121038593): SWI/SNF-related matrix-associated actin-dependent regulator of chromatin subfamily D member 1 isoform X1 [K11650]
WNT1 (121038637): proto-oncogene Wnt-1 [K03209]
WNT10B (121038640): protein Wnt-10b [K01357]
KRAS (121038809): GTPase KRas isoform X1 [K07827]
MGST1 (121038866): microsomal glutathione S-transferase 1 [K00799; EC 2.5.1.18]
LRP6 (121038918): low-density lipoprotein receptor-related protein 6 isoform X1 [K03068]
ARID2 (121039018): AT-rich interactive domain-containing protein 2 [K11765]
WNT11 (121039303): protein Wnt-11 [K01384]
FZD4 (121039382): frizzled-4 isoform X1 [K02354]
121039645: SWI/SNF-related matrix-associated actin-dependent regulator of chromatin subfamily E member 1 [K11651]
WNT7B (121040175): protein Wnt-7b [K00572]
HMOX1 (121040433): heme oxygenase 1 [K00510; EC 1.14.14.18]
TXNRD1 (121040502): thioredoxin reductase 1, cytoplasmic isoform X1 [K22182; EC 1.8.1.9]
CDK4 (121040857): cyclin-dependent kinase 4 isoform X1 [K02089; EC 2.7.11.22]
SMARCC2 (121040936): SWI/SNF complex subunit SMARCC2 isoform X1 [K11649]
WNT7A (121041205): protein Wnt-7a [K00572]
RAF1 (121041241): RAF proto-oncogene serine/threonine-protein kinase isoform X1 [K04366; EC 2.7.11.1]
SHC4 (121041673): SHC-transforming protein 4 [K17449]
MAP2K1 (121041863): dual specificity mitogen-activated protein kinase kinase 1 isoform X1 [K04368; EC 2.7.12.2]
SMAD3 (121041878): mothers against decapentaplegic homolog 3 isoform X1 [K23605]
TERT (121042092): LOW QUALITY PROTEIN: telomerase reverse transcriptase [K11126; EC 2.7.7.49]
IGF1R (121042474): insulin-like growth factor 1 receptor isoform X1 [K05087; EC 2.7.10.1]
FZD6 (121042823): frizzled-6 [K02376]
MYC (121042977): myc proto-oncogene protein [K04377]
DDB2 (121043455): DNA damage-binding protein 2 isoform X1 [K10140]
SOS1 (121044367): son of sevenless homolog 1 isoform X1 [K03099]
RPS6KB1 (121044690): ribosomal protein S6 kinase beta-1 isoform X1 [K04688; EC 2.7.11.1]
CSNK1A1 (121044888): casein kinase I isoform X1 [K08957; EC 2.7.11.1]
SMARCE1 (121044946): SWI/SNF-related matrix-associated actin-dependent regulator of chromatin subfamily E member 1 isoform X1 [K11651]
FZD2 (121045102): frizzled-2 [K02235]

## Compounds on the reference map, across all species
Hydrogen peroxide; DNA; Calcium cation; Diacylglycerol; Nitric oxide; Superoxide; D-myo-Inositol 1,4,5-trisphosphate; Acrolein; Phosphatidylinositol-3,4,5-trisphosphate; Vinyl chloride; Aflatoxin B1; Hydroxyl radical; Hydroperoxyl radical; 4-Hydroxynonenal

This pathway is Hepatocellular carcinoma - Herpailurus yagouaroundi (jaguarundi).
KEGG pathway pyu05225
Class: Human Diseases > Cancer: specific types

Hepatocellular carcinoma (HCC) is a major type of primary liver cancer and one of the rare human neoplasms etiologically linked to viral factors. It has been shown that, after HBV/HCV infection and alcohol or aflatoxin B1 exposure, genetic and epigenetic changes occur. The recurrent mutated genes were found to be highly enriched in multiple key driver signaling processes, including telomere maintenance, TP53, cell cycle regulation, the Wnt/beta-catenin pathway (CTNNB1 and AXIN1), the phosphatidylinositol-3 kinase (PI3K)/AKT/mammalian target of rapamycin (mTOR) pathway. Recent studies using whole-exome sequencing have revealed recurrent mutations in new driver genes involved in the chromatin remodelling (ARID1A and ARID2) and the oxidative stress (NFE2L2) pathways.

## Diseases
Hepatocellular carcinoma (H00048)

## Related pathways
MAPK signaling pathway; Calcium signaling pathway; Cell cycle; p53 signaling pathway; PI3K-Akt signaling pathway; Wnt signaling pathway; TGF-beta signaling pathway; Non-alcoholic fatty liver disease; Alcoholic liver disease; Hepatitis C; Hepatitis B
